L-tryptophan biosynthesis in Bradyrhizobium uaiense

Class: Amino-acid biosynthesis. Proteins placed by automatic annotation (unreviewed entries).

Sub-pathway: L-tryptophan from chorismate
Step 1 of 5: anthranilate synthase (EC 4.1.3.27). Genes: FNJ47_22675 (A0A6P1BK57)
  chorismate + L-glutamine = anthranilate + pyruvate + L-glutamate + H(+) [RHEA:21732]
Step 2 of 5: anthranilate phosphoribosyltransferase (EC 2.4.2.18). Genes: trpD (FNJ47_00235, A0A6P1B714), trpD (FNJ47_07575, A0A6P1BDN2)
  N-(5-phospho-beta-D-ribosyl)anthranilate + diphosphate = 5-phospho-alpha-D-ribose 1-diphosphate + anthranilate [RHEA:11768]
Step 3 of 5: phosphoribosylanthranilate isomerase (EC 5.3.1.24). Genes: trpF (FNJ47_14385, A0A6P1BFG0)
  N-(5-phospho-beta-D-ribosyl)anthranilate = 1-(2-carboxyphenylamino)-1-deoxy-D-ribulose 5-phosphate [RHEA:21540]
Step 4 of 5: indole-3-glycerol-phosphate synthase (EC 4.1.1.48). Genes: trpC (FNJ47_07570, A0A6P1BDK5)
  1-(2-carboxyphenylamino)-1-deoxy-D-ribulose 5-phosphate + H(+) = (1S,2R)-1-C-(indol-3-yl)glycerol 3-phosphate + CO2 + H2O [RHEA:23476]
Step 5 of 5: tryptophan synthase (EC 4.2.1.20). Genes: trpA (FNJ47_14395, A0A6P1BEZ9), trpB (FNJ47_14390, A0A6P1BFP2)
  (1S,2R)-1-C-(indol-3-yl)glycerol 3-phosphate + L-serine = D-glyceraldehyde 3-phosphate + L-tryptophan + H2O [RHEA:10532]
